Organism: Thiopseudomonas alkaliphila B4199, genome GCF_001267175.1 (Gammaproteobacteria); 7 of 16 orthologous groups of one pathway present.

- RpoA, DNA-directed RNA polymerase, alpha subunit/40 kD subunit (COG0202): AKN87_RS10120 (WP_053100998.1, 333 aa)
- RpoB, DNA-directed RNA polymerase, beta subunit/140 kD subunit (COG0085): AKN87_RS09965 (WP_053103336.1, 1361 aa)
- RpoC, DNA-directed RNA polymerase, beta' subunit/160 kD subunit (COG0086): AKN87_RS09970 (WP_053103337.1, 1397 aa)
- RpoD, DNA-directed RNA polymerase, sigma subunit (sigma70/sigma32) (COG0568): AKN87_RS01625 (WP_053102276.1, 301 aa), AKN87_RS08670 (WP_053100747.1, 287 aa), AKN87_RS10330 (WP_053103366.1, 617 aa)
- RpoE, DNA-directed RNA polymerase specialized sigma subunit, sigma24 family (COG1595): AKN87_RS00920 (WP_053102199.1, 195 aa), AKN87_RS02575 (WP_053099519.1, 193 aa), AKN87_RS07125 (WP_053102942.1, 167 aa), AKN87_RS11130 (WP_053103469.1, 179 aa), AKN87_RS11790 (WP_053103557.1, 165 aa)
- RpoN, DNA-directed RNA polymerase specialized sigma subunit, sigma54 homolog (COG1508): AKN87_RS00530 (WP_053102159.1, 491 aa)
- RpoZ, DNA-directed RNA polymerase, subunit K/omega (COG1758): AKN87_RS08915 (WP_053103199.1, 84 aa)
Not found in this genome: RpoE (COG3343), RpoEps (COG5503), RpoF (COG1460), FliA (COG1191), RPB5 (COG2012), RPB7 (COG1095), RPB9 (COG1594), RPB11 (COG1761), RPC10 (COG1996)

Pathway or system: RNA polymerase.
